Regulon: Tp57577_TGAC_v2_gene38008 targets (part 2 of 2)
Species: Trifolium pratense
Database: PlantRegMap
Method: promoter scan with the factor's binding motif, no further support

Genes with the motif in their promoter, continued:
Tp57577_TGAC_v2_gene29007 Tp57577_TGAC_v2_gene29012 Tp57577_TGAC_v2_gene29023 Tp57577_TGAC_v2_gene2903 Tp57577_TGAC_v2_gene29036 Tp57577_TGAC_v2_gene29039 Tp57577_TGAC_v2_gene29075 Tp57577_TGAC_v2_gene2908 Tp57577_TGAC_v2_gene29096 Tp57577_TGAC_v2_gene29105 Tp57577_TGAC_v2_gene2912 Tp57577_TGAC_v2_gene29120 Tp57577_TGAC_v2_gene29146 Tp57577_TGAC_v2_gene29156 Tp57577_TGAC_v2_gene29158 Tp57577_TGAC_v2_gene29184 Tp57577_TGAC_v2_gene29189 Tp57577_TGAC_v2_gene29228 Tp57577_TGAC_v2_gene29230 Tp57577_TGAC_v2_gene29232 Tp57577_TGAC_v2_gene29234 Tp57577_TGAC_v2_gene29254 Tp57577_TGAC_v2_gene29292 Tp57577_TGAC_v2_gene29299 Tp57577_TGAC_v2_gene29301
Tp57577_TGAC_v2_gene29312 Tp57577_TGAC_v2_gene29396 Tp57577_TGAC_v2_gene2941 Tp57577_TGAC_v2_gene29442 Tp57577_TGAC_v2_gene29449 Tp57577_TGAC_v2_gene29461 Tp57577_TGAC_v2_gene29471 Tp57577_TGAC_v2_gene29500 Tp57577_TGAC_v2_gene29506 Tp57577_TGAC_v2_gene29517 Tp57577_TGAC_v2_gene29525 Tp57577_TGAC_v2_gene29555 Tp57577_TGAC_v2_gene29559 Tp57577_TGAC_v2_gene29604 Tp57577_TGAC_v2_gene29611 Tp57577_TGAC_v2_gene29622 Tp57577_TGAC_v2_gene29623 Tp57577_TGAC_v2_gene29624 Tp57577_TGAC_v2_gene29642 Tp57577_TGAC_v2_gene29643 Tp57577_TGAC_v2_gene29659 Tp57577_TGAC_v2_gene29676 Tp57577_TGAC_v2_gene29699 Tp57577_TGAC_v2_gene29724 Tp57577_TGAC_v2_gene2973
Tp57577_TGAC_v2_gene29733 Tp57577_TGAC_v2_gene29745 Tp57577_TGAC_v2_gene29756 Tp57577_TGAC_v2_gene29767 Tp57577_TGAC_v2_gene29779 Tp57577_TGAC_v2_gene29801 Tp57577_TGAC_v2_gene29804 Tp57577_TGAC_v2_gene29806 Tp57577_TGAC_v2_gene29811 Tp57577_TGAC_v2_gene29823 Tp57577_TGAC_v2_gene29827 Tp57577_TGAC_v2_gene29855 Tp57577_TGAC_v2_gene29885 Tp57577_TGAC_v2_gene29895 Tp57577_TGAC_v2_gene29897 Tp57577_TGAC_v2_gene29917 Tp57577_TGAC_v2_gene29931 Tp57577_TGAC_v2_gene2998 Tp57577_TGAC_v2_gene30006 Tp57577_TGAC_v2_gene30023 Tp57577_TGAC_v2_gene30026 Tp57577_TGAC_v2_gene30057 Tp57577_TGAC_v2_gene30100 Tp57577_TGAC_v2_gene30139 Tp57577_TGAC_v2_gene30165
Tp57577_TGAC_v2_gene30168 Tp57577_TGAC_v2_gene30226 Tp57577_TGAC_v2_gene30248 Tp57577_TGAC_v2_gene30250 Tp57577_TGAC_v2_gene30298 Tp57577_TGAC_v2_gene30303 Tp57577_TGAC_v2_gene30334 Tp57577_TGAC_v2_gene30362 Tp57577_TGAC_v2_gene30388 Tp57577_TGAC_v2_gene30408 Tp57577_TGAC_v2_gene30438 Tp57577_TGAC_v2_gene30446 Tp57577_TGAC_v2_gene30452 Tp57577_TGAC_v2_gene30457 Tp57577_TGAC_v2_gene30471 Tp57577_TGAC_v2_gene30485 Tp57577_TGAC_v2_gene30494 Tp57577_TGAC_v2_gene30554 Tp57577_TGAC_v2_gene30575 Tp57577_TGAC_v2_gene30647 Tp57577_TGAC_v2_gene30661 Tp57577_TGAC_v2_gene30675 Tp57577_TGAC_v2_gene30692 Tp57577_TGAC_v2_gene30726 Tp57577_TGAC_v2_gene30730
Tp57577_TGAC_v2_gene30747 Tp57577_TGAC_v2_gene30757 Tp57577_TGAC_v2_gene30773 Tp57577_TGAC_v2_gene30791 Tp57577_TGAC_v2_gene30798 Tp57577_TGAC_v2_gene30842 Tp57577_TGAC_v2_gene30849 Tp57577_TGAC_v2_gene30858 Tp57577_TGAC_v2_gene30860 Tp57577_TGAC_v2_gene30881 Tp57577_TGAC_v2_gene30882 Tp57577_TGAC_v2_gene30883 Tp57577_TGAC_v2_gene30884 Tp57577_TGAC_v2_gene30894 Tp57577_TGAC_v2_gene30935 Tp57577_TGAC_v2_gene30962 Tp57577_TGAC_v2_gene30963 Tp57577_TGAC_v2_gene30986 Tp57577_TGAC_v2_gene30992 Tp57577_TGAC_v2_gene31011 Tp57577_TGAC_v2_gene31013 Tp57577_TGAC_v2_gene31014 Tp57577_TGAC_v2_gene31021 Tp57577_TGAC_v2_gene31075 Tp57577_TGAC_v2_gene31097
Tp57577_TGAC_v2_gene31102 Tp57577_TGAC_v2_gene31114 Tp57577_TGAC_v2_gene31121 Tp57577_TGAC_v2_gene31133 Tp57577_TGAC_v2_gene31150 Tp57577_TGAC_v2_gene31155 Tp57577_TGAC_v2_gene31209 Tp57577_TGAC_v2_gene31216 Tp57577_TGAC_v2_gene3123 Tp57577_TGAC_v2_gene31266 Tp57577_TGAC_v2_gene3130 Tp57577_TGAC_v2_gene31332 Tp57577_TGAC_v2_gene3136 Tp57577_TGAC_v2_gene31373 Tp57577_TGAC_v2_gene31405 Tp57577_TGAC_v2_gene31436 Tp57577_TGAC_v2_gene31437 Tp57577_TGAC_v2_gene31454 Tp57577_TGAC_v2_gene31455 Tp57577_TGAC_v2_gene31462 Tp57577_TGAC_v2_gene31503 Tp57577_TGAC_v2_gene31508 Tp57577_TGAC_v2_gene31513 Tp57577_TGAC_v2_gene31523 Tp57577_TGAC_v2_gene31532
Tp57577_TGAC_v2_gene31534 Tp57577_TGAC_v2_gene31568 Tp57577_TGAC_v2_gene31571 Tp57577_TGAC_v2_gene31606 Tp57577_TGAC_v2_gene31626 Tp57577_TGAC_v2_gene31641 Tp57577_TGAC_v2_gene31678 Tp57577_TGAC_v2_gene3168 Tp57577_TGAC_v2_gene3170 Tp57577_TGAC_v2_gene31703 Tp57577_TGAC_v2_gene31705 Tp57577_TGAC_v2_gene31739 Tp57577_TGAC_v2_gene31740 Tp57577_TGAC_v2_gene31763 Tp57577_TGAC_v2_gene31769 Tp57577_TGAC_v2_gene31776 Tp57577_TGAC_v2_gene31780 Tp57577_TGAC_v2_gene31796 Tp57577_TGAC_v2_gene31803 Tp57577_TGAC_v2_gene31813 Tp57577_TGAC_v2_gene31846 Tp57577_TGAC_v2_gene31852 Tp57577_TGAC_v2_gene31904 Tp57577_TGAC_v2_gene31977 Tp57577_TGAC_v2_gene32093
Tp57577_TGAC_v2_gene32102 Tp57577_TGAC_v2_gene32125 Tp57577_TGAC_v2_gene32145 Tp57577_TGAC_v2_gene32156 Tp57577_TGAC_v2_gene32224 Tp57577_TGAC_v2_gene32238 Tp57577_TGAC_v2_gene32271 Tp57577_TGAC_v2_gene32296 Tp57577_TGAC_v2_gene32309 Tp57577_TGAC_v2_gene32324 Tp57577_TGAC_v2_gene32335 Tp57577_TGAC_v2_gene32348 Tp57577_TGAC_v2_gene3235 Tp57577_TGAC_v2_gene32356 Tp57577_TGAC_v2_gene3240 Tp57577_TGAC_v2_gene32417 Tp57577_TGAC_v2_gene32419 Tp57577_TGAC_v2_gene32529 Tp57577_TGAC_v2_gene32534 Tp57577_TGAC_v2_gene32573 Tp57577_TGAC_v2_gene32589 Tp57577_TGAC_v2_gene32611 Tp57577_TGAC_v2_gene32620 Tp57577_TGAC_v2_gene32621 Tp57577_TGAC_v2_gene32626
Tp57577_TGAC_v2_gene32629 Tp57577_TGAC_v2_gene32653 Tp57577_TGAC_v2_gene32727 Tp57577_TGAC_v2_gene32730 Tp57577_TGAC_v2_gene32743 Tp57577_TGAC_v2_gene32795 Tp57577_TGAC_v2_gene32797 Tp57577_TGAC_v2_gene3280 Tp57577_TGAC_v2_gene32801 Tp57577_TGAC_v2_gene32849 Tp57577_TGAC_v2_gene32854 Tp57577_TGAC_v2_gene32862 Tp57577_TGAC_v2_gene32894 Tp57577_TGAC_v2_gene32914 Tp57577_TGAC_v2_gene32931 Tp57577_TGAC_v2_gene32938 Tp57577_TGAC_v2_gene32944 Tp57577_TGAC_v2_gene3295 Tp57577_TGAC_v2_gene32953 Tp57577_TGAC_v2_gene32967 Tp57577_TGAC_v2_gene32973 Tp57577_TGAC_v2_gene32989 Tp57577_TGAC_v2_gene32997 Tp57577_TGAC_v2_gene33 Tp57577_TGAC_v2_gene33050
Tp57577_TGAC_v2_gene33075 Tp57577_TGAC_v2_gene33099 Tp57577_TGAC_v2_gene33106 Tp57577_TGAC_v2_gene33110 Tp57577_TGAC_v2_gene33174 Tp57577_TGAC_v2_gene33176 Tp57577_TGAC_v2_gene33193 Tp57577_TGAC_v2_gene33199 Tp57577_TGAC_v2_gene33231 Tp57577_TGAC_v2_gene33240 Tp57577_TGAC_v2_gene33242 Tp57577_TGAC_v2_gene33246 Tp57577_TGAC_v2_gene33295 Tp57577_TGAC_v2_gene33341 Tp57577_TGAC_v2_gene33358 Tp57577_TGAC_v2_gene33398 Tp57577_TGAC_v2_gene33413 Tp57577_TGAC_v2_gene33430 Tp57577_TGAC_v2_gene33462 Tp57577_TGAC_v2_gene33509 Tp57577_TGAC_v2_gene33556 Tp57577_TGAC_v2_gene33562 Tp57577_TGAC_v2_gene3357 Tp57577_TGAC_v2_gene33573 Tp57577_TGAC_v2_gene33578
Tp57577_TGAC_v2_gene33579 Tp57577_TGAC_v2_gene33594 Tp57577_TGAC_v2_gene33629 Tp57577_TGAC_v2_gene33705 Tp57577_TGAC_v2_gene33715 Tp57577_TGAC_v2_gene33740 Tp57577_TGAC_v2_gene33792 Tp57577_TGAC_v2_gene33796 Tp57577_TGAC_v2_gene33809 Tp57577_TGAC_v2_gene33862 Tp57577_TGAC_v2_gene33868 Tp57577_TGAC_v2_gene33907 Tp57577_TGAC_v2_gene33912 Tp57577_TGAC_v2_gene33981 Tp57577_TGAC_v2_gene34 Tp57577_TGAC_v2_gene34002 Tp57577_TGAC_v2_gene34053 Tp57577_TGAC_v2_gene34075 Tp57577_TGAC_v2_gene34097 Tp57577_TGAC_v2_gene3410 Tp57577_TGAC_v2_gene34110 Tp57577_TGAC_v2_gene34129 Tp57577_TGAC_v2_gene34155 Tp57577_TGAC_v2_gene34165 Tp57577_TGAC_v2_gene34176
Tp57577_TGAC_v2_gene34181 Tp57577_TGAC_v2_gene34211 Tp57577_TGAC_v2_gene34229 Tp57577_TGAC_v2_gene34233 Tp57577_TGAC_v2_gene34260 Tp57577_TGAC_v2_gene34296 Tp57577_TGAC_v2_gene34299 Tp57577_TGAC_v2_gene34315 Tp57577_TGAC_v2_gene34325 Tp57577_TGAC_v2_gene34334 Tp57577_TGAC_v2_gene34335 Tp57577_TGAC_v2_gene34339 Tp57577_TGAC_v2_gene34353 Tp57577_TGAC_v2_gene34384 Tp57577_TGAC_v2_gene34389 Tp57577_TGAC_v2_gene3439 Tp57577_TGAC_v2_gene34397 Tp57577_TGAC_v2_gene34407 Tp57577_TGAC_v2_gene34413 Tp57577_TGAC_v2_gene34414 Tp57577_TGAC_v2_gene34436 Tp57577_TGAC_v2_gene34450 Tp57577_TGAC_v2_gene34459 Tp57577_TGAC_v2_gene34496 Tp57577_TGAC_v2_gene3451
Tp57577_TGAC_v2_gene34526 Tp57577_TGAC_v2_gene34531 Tp57577_TGAC_v2_gene34562 Tp57577_TGAC_v2_gene34570 Tp57577_TGAC_v2_gene34583 Tp57577_TGAC_v2_gene3461 Tp57577_TGAC_v2_gene34613 Tp57577_TGAC_v2_gene34630 Tp57577_TGAC_v2_gene34652 Tp57577_TGAC_v2_gene3466 Tp57577_TGAC_v2_gene34668 Tp57577_TGAC_v2_gene34702 Tp57577_TGAC_v2_gene34705 Tp57577_TGAC_v2_gene3471 Tp57577_TGAC_v2_gene34718 Tp57577_TGAC_v2_gene34720 Tp57577_TGAC_v2_gene34728 Tp57577_TGAC_v2_gene34729 Tp57577_TGAC_v2_gene34732 Tp57577_TGAC_v2_gene34748 Tp57577_TGAC_v2_gene34751 Tp57577_TGAC_v2_gene34770 Tp57577_TGAC_v2_gene34779 Tp57577_TGAC_v2_gene34781 Tp57577_TGAC_v2_gene34805
Tp57577_TGAC_v2_gene34806 Tp57577_TGAC_v2_gene34855 Tp57577_TGAC_v2_gene34860 Tp57577_TGAC_v2_gene3487 Tp57577_TGAC_v2_gene34874 Tp57577_TGAC_v2_gene34894 Tp57577_TGAC_v2_gene34895 Tp57577_TGAC_v2_gene34897 Tp57577_TGAC_v2_gene34915 Tp57577_TGAC_v2_gene34916 Tp57577_TGAC_v2_gene34928 Tp57577_TGAC_v2_gene34957 Tp57577_TGAC_v2_gene35017 Tp57577_TGAC_v2_gene35061 Tp57577_TGAC_v2_gene35090 Tp57577_TGAC_v2_gene35091 Tp57577_TGAC_v2_gene35095 Tp57577_TGAC_v2_gene35099 Tp57577_TGAC_v2_gene351 Tp57577_TGAC_v2_gene35113 Tp57577_TGAC_v2_gene35164 Tp57577_TGAC_v2_gene35206 Tp57577_TGAC_v2_gene35213 Tp57577_TGAC_v2_gene35219 Tp57577_TGAC_v2_gene35228
Tp57577_TGAC_v2_gene3523 Tp57577_TGAC_v2_gene35234 Tp57577_TGAC_v2_gene35235 Tp57577_TGAC_v2_gene35265 Tp57577_TGAC_v2_gene35268 Tp57577_TGAC_v2_gene35298 Tp57577_TGAC_v2_gene35299 Tp57577_TGAC_v2_gene35318 Tp57577_TGAC_v2_gene35334 Tp57577_TGAC_v2_gene3534 Tp57577_TGAC_v2_gene3542 Tp57577_TGAC_v2_gene35423 Tp57577_TGAC_v2_gene35431 Tp57577_TGAC_v2_gene35434 Tp57577_TGAC_v2_gene35439 Tp57577_TGAC_v2_gene35440 Tp57577_TGAC_v2_gene35483 Tp57577_TGAC_v2_gene35496 Tp57577_TGAC_v2_gene35506 Tp57577_TGAC_v2_gene35531 Tp57577_TGAC_v2_gene35538 Tp57577_TGAC_v2_gene35576 Tp57577_TGAC_v2_gene35578 Tp57577_TGAC_v2_gene3561 Tp57577_TGAC_v2_gene35610
Tp57577_TGAC_v2_gene35636 Tp57577_TGAC_v2_gene35646 Tp57577_TGAC_v2_gene35711 Tp57577_TGAC_v2_gene35744 Tp57577_TGAC_v2_gene35765 Tp57577_TGAC_v2_gene35772 Tp57577_TGAC_v2_gene35780 Tp57577_TGAC_v2_gene35788 Tp57577_TGAC_v2_gene35814 Tp57577_TGAC_v2_gene3588 Tp57577_TGAC_v2_gene35916 Tp57577_TGAC_v2_gene35920 Tp57577_TGAC_v2_gene35923 Tp57577_TGAC_v2_gene35938 Tp57577_TGAC_v2_gene35950 Tp57577_TGAC_v2_gene35959 Tp57577_TGAC_v2_gene35960 Tp57577_TGAC_v2_gene35991 Tp57577_TGAC_v2_gene36034 Tp57577_TGAC_v2_gene36038 Tp57577_TGAC_v2_gene36052 Tp57577_TGAC_v2_gene36076 Tp57577_TGAC_v2_gene36112 Tp57577_TGAC_v2_gene3612 Tp57577_TGAC_v2_gene36127
Tp57577_TGAC_v2_gene36132 Tp57577_TGAC_v2_gene36157 Tp57577_TGAC_v2_gene36158 Tp57577_TGAC_v2_gene36167 Tp57577_TGAC_v2_gene36178 Tp57577_TGAC_v2_gene36208 Tp57577_TGAC_v2_gene36213 Tp57577_TGAC_v2_gene36226 Tp57577_TGAC_v2_gene36248 Tp57577_TGAC_v2_gene36283 Tp57577_TGAC_v2_gene36309 Tp57577_TGAC_v2_gene36324 Tp57577_TGAC_v2_gene3634 Tp57577_TGAC_v2_gene36353 Tp57577_TGAC_v2_gene3636 Tp57577_TGAC_v2_gene36402 Tp57577_TGAC_v2_gene36411 Tp57577_TGAC_v2_gene36455 Tp57577_TGAC_v2_gene36466 Tp57577_TGAC_v2_gene36468 Tp57577_TGAC_v2_gene36469 Tp57577_TGAC_v2_gene36475 Tp57577_TGAC_v2_gene36480 Tp57577_TGAC_v2_gene36485 Tp57577_TGAC_v2_gene36491
Tp57577_TGAC_v2_gene36501 Tp57577_TGAC_v2_gene36519 Tp57577_TGAC_v2_gene36531 Tp57577_TGAC_v2_gene36542 Tp57577_TGAC_v2_gene36566 Tp57577_TGAC_v2_gene3658 Tp57577_TGAC_v2_gene36581 Tp57577_TGAC_v2_gene36588 Tp57577_TGAC_v2_gene36603 Tp57577_TGAC_v2_gene36633 Tp57577_TGAC_v2_gene36648 Tp57577_TGAC_v2_gene36662 Tp57577_TGAC_v2_gene36675 Tp57577_TGAC_v2_gene36692 Tp57577_TGAC_v2_gene36697 Tp57577_TGAC_v2_gene36728 Tp57577_TGAC_v2_gene36760 Tp57577_TGAC_v2_gene36767 Tp57577_TGAC_v2_gene36784 Tp57577_TGAC_v2_gene36795 Tp57577_TGAC_v2_gene36800 Tp57577_TGAC_v2_gene36805 Tp57577_TGAC_v2_gene3684 Tp57577_TGAC_v2_gene36841 Tp57577_TGAC_v2_gene36894
Tp57577_TGAC_v2_gene3690 Tp57577_TGAC_v2_gene3695 Tp57577_TGAC_v2_gene36951 Tp57577_TGAC_v2_gene36966 Tp57577_TGAC_v2_gene36979 Tp57577_TGAC_v2_gene37075 Tp57577_TGAC_v2_gene37078 Tp57577_TGAC_v2_gene37087 Tp57577_TGAC_v2_gene37090 Tp57577_TGAC_v2_gene37110 Tp57577_TGAC_v2_gene37119 Tp57577_TGAC_v2_gene37147 Tp57577_TGAC_v2_gene37152 Tp57577_TGAC_v2_gene37154 Tp57577_TGAC_v2_gene37168 Tp57577_TGAC_v2_gene37238 Tp57577_TGAC_v2_gene37268 Tp57577_TGAC_v2_gene37275 Tp57577_TGAC_v2_gene37281 Tp57577_TGAC_v2_gene37302 Tp57577_TGAC_v2_gene37303 Tp57577_TGAC_v2_gene37310 Tp57577_TGAC_v2_gene37339 Tp57577_TGAC_v2_gene37348 Tp57577_TGAC_v2_gene37357
Tp57577_TGAC_v2_gene37378 Tp57577_TGAC_v2_gene37393 Tp57577_TGAC_v2_gene37400 Tp57577_TGAC_v2_gene37403 Tp57577_TGAC_v2_gene37405 Tp57577_TGAC_v2_gene37406 Tp57577_TGAC_v2_gene3741 Tp57577_TGAC_v2_gene37436 Tp57577_TGAC_v2_gene37502 Tp57577_TGAC_v2_gene37508 Tp57577_TGAC_v2_gene37511 Tp57577_TGAC_v2_gene37519 Tp57577_TGAC_v2_gene37521 Tp57577_TGAC_v2_gene37523 Tp57577_TGAC_v2_gene37531 Tp57577_TGAC_v2_gene37558 Tp57577_TGAC_v2_gene37562 Tp57577_TGAC_v2_gene37604 Tp57577_TGAC_v2_gene37643 Tp57577_TGAC_v2_gene37652 Tp57577_TGAC_v2_gene37657 Tp57577_TGAC_v2_gene37669 Tp57577_TGAC_v2_gene3769 Tp57577_TGAC_v2_gene377 Tp57577_TGAC_v2_gene37706
Tp57577_TGAC_v2_gene37746 Tp57577_TGAC_v2_gene37824 Tp57577_TGAC_v2_gene37870 Tp57577_TGAC_v2_gene37883 Tp57577_TGAC_v2_gene37892 Tp57577_TGAC_v2_gene37931 Tp57577_TGAC_v2_gene37938 Tp57577_TGAC_v2_gene37954 Tp57577_TGAC_v2_gene38031 Tp57577_TGAC_v2_gene38038 Tp57577_TGAC_v2_gene38041 Tp57577_TGAC_v2_gene38044 Tp57577_TGAC_v2_gene38103 Tp57577_TGAC_v2_gene38116 Tp57577_TGAC_v2_gene3812 Tp57577_TGAC_v2_gene38130 Tp57577_TGAC_v2_gene3819 Tp57577_TGAC_v2_gene38191 Tp57577_TGAC_v2_gene3820 Tp57577_TGAC_v2_gene38204 Tp57577_TGAC_v2_gene3821 Tp57577_TGAC_v2_gene38246 Tp57577_TGAC_v2_gene38256 Tp57577_TGAC_v2_gene38270 Tp57577_TGAC_v2_gene38277
Tp57577_TGAC_v2_gene38291 Tp57577_TGAC_v2_gene38297 Tp57577_TGAC_v2_gene3832 Tp57577_TGAC_v2_gene38332 Tp57577_TGAC_v2_gene38338 Tp57577_TGAC_v2_gene38374 Tp57577_TGAC_v2_gene38375 Tp57577_TGAC_v2_gene38381 Tp57577_TGAC_v2_gene38397 Tp57577_TGAC_v2_gene3843 Tp57577_TGAC_v2_gene38434 Tp57577_TGAC_v2_gene38459 Tp57577_TGAC_v2_gene38490 Tp57577_TGAC_v2_gene38494 Tp57577_TGAC_v2_gene38509 Tp57577_TGAC_v2_gene38525 Tp57577_TGAC_v2_gene38539 Tp57577_TGAC_v2_gene38560 Tp57577_TGAC_v2_gene38578 Tp57577_TGAC_v2_gene38609 Tp57577_TGAC_v2_gene38619 Tp57577_TGAC_v2_gene38660 Tp57577_TGAC_v2_gene38688 Tp57577_TGAC_v2_gene38703 Tp57577_TGAC_v2_gene38715
Tp57577_TGAC_v2_gene3872 Tp57577_TGAC_v2_gene38732 Tp57577_TGAC_v2_gene38741 Tp57577_TGAC_v2_gene38742 Tp57577_TGAC_v2_gene38769 Tp57577_TGAC_v2_gene38771 Tp57577_TGAC_v2_gene38809 Tp57577_TGAC_v2_gene38825 Tp57577_TGAC_v2_gene38869 Tp57577_TGAC_v2_gene38873 Tp57577_TGAC_v2_gene38880 Tp57577_TGAC_v2_gene38939 Tp57577_TGAC_v2_gene38957 Tp57577_TGAC_v2_gene3896 Tp57577_TGAC_v2_gene38981 Tp57577_TGAC_v2_gene38998 Tp57577_TGAC_v2_gene39002 Tp57577_TGAC_v2_gene39008 Tp57577_TGAC_v2_gene39026 Tp57577_TGAC_v2_gene39048 Tp57577_TGAC_v2_gene39070 Tp57577_TGAC_v2_gene39080 Tp57577_TGAC_v2_gene39083 Tp57577_TGAC_v2_gene39092 Tp57577_TGAC_v2_gene39101
Tp57577_TGAC_v2_gene39118 Tp57577_TGAC_v2_gene39139 Tp57577_TGAC_v2_gene39148 Tp57577_TGAC_v2_gene3915 Tp57577_TGAC_v2_gene39150 Tp57577_TGAC_v2_gene39179 Tp57577_TGAC_v2_gene39214 Tp57577_TGAC_v2_gene39220 Tp57577_TGAC_v2_gene39233 Tp57577_TGAC_v2_gene39248 Tp57577_TGAC_v2_gene393 Tp57577_TGAC_v2_gene39327 Tp57577_TGAC_v2_gene39339 Tp57577_TGAC_v2_gene39340 Tp57577_TGAC_v2_gene39349 Tp57577_TGAC_v2_gene39354 Tp57577_TGAC_v2_gene39366 Tp57577_TGAC_v2_gene39380 Tp57577_TGAC_v2_gene39382 Tp57577_TGAC_v2_gene39397 Tp57577_TGAC_v2_gene39445 Tp57577_TGAC_v2_gene39494 Tp57577_TGAC_v2_gene39499 Tp57577_TGAC_v2_gene39509 Tp57577_TGAC_v2_gene39532
Tp57577_TGAC_v2_gene39596 Tp57577_TGAC_v2_gene39616 Tp57577_TGAC_v2_gene39635 Tp57577_TGAC_v2_gene39636 Tp57577_TGAC_v2_gene39664 Tp57577_TGAC_v2_gene39665 Tp57577_TGAC_v2_gene39672 Tp57577_TGAC_v2_gene39675 Tp57577_TGAC_v2_gene39687 Tp57577_TGAC_v2_gene39692 Tp57577_TGAC_v2_gene39696 Tp57577_TGAC_v2_gene39700 Tp57577_TGAC_v2_gene39701 Tp57577_TGAC_v2_gene3971 Tp57577_TGAC_v2_gene39712 Tp57577_TGAC_v2_gene39730 Tp57577_TGAC_v2_gene39745 Tp57577_TGAC_v2_gene3977 Tp57577_TGAC_v2_gene39770 Tp57577_TGAC_v2_gene39797 Tp57577_TGAC_v2_gene39805 Tp57577_TGAC_v2_gene39836 Tp57577_TGAC_v2_gene39837 Tp57577_TGAC_v2_gene39844 Tp57577_TGAC_v2_gene39848
Tp57577_TGAC_v2_gene39884 Tp57577_TGAC_v2_gene3993 Tp57577_TGAC_v2_gene39948 Tp57577_TGAC_v2_gene39983 Tp57577_TGAC_v2_gene39994 Tp57577_TGAC_v2_gene39999 Tp57577_TGAC_v2_gene40001 Tp57577_TGAC_v2_gene40004 Tp57577_TGAC_v2_gene40011 Tp57577_TGAC_v2_gene40033 Tp57577_TGAC_v2_gene40078 Tp57577_TGAC_v2_gene40091 Tp57577_TGAC_v2_gene40120 Tp57577_TGAC_v2_gene40122 Tp57577_TGAC_v2_gene40143 Tp57577_TGAC_v2_gene4015 Tp57577_TGAC_v2_gene40186 Tp57577_TGAC_v2_gene40187 Tp57577_TGAC_v2_gene40211 Tp57577_TGAC_v2_gene40220 Tp57577_TGAC_v2_gene40237 Tp57577_TGAC_v2_gene40246 Tp57577_TGAC_v2_gene40257 Tp57577_TGAC_v2_gene40260 Tp57577_TGAC_v2_gene40282
Tp57577_TGAC_v2_gene40297 Tp57577_TGAC_v2_gene403 Tp57577_TGAC_v2_gene40309 Tp57577_TGAC_v2_gene40321 Tp57577_TGAC_v2_gene40323 Tp57577_TGAC_v2_gene40329 Tp57577_TGAC_v2_gene40342 Tp57577_TGAC_v2_gene40355 Tp57577_TGAC_v2_gene40372 Tp57577_TGAC_v2_gene40381 Tp57577_TGAC_v2_gene40393 Tp57577_TGAC_v2_gene40398 Tp57577_TGAC_v2_gene40399 Tp57577_TGAC_v2_gene4041 Tp57577_TGAC_v2_gene40430 Tp57577_TGAC_v2_gene4046 Tp57577_TGAC_v2_gene40465 Tp57577_TGAC_v2_gene40501 Tp57577_TGAC_v2_gene40523 Tp57577_TGAC_v2_gene40530 Tp57577_TGAC_v2_gene40531 Tp57577_TGAC_v2_gene40542 Tp57577_TGAC_v2_gene40564 Tp57577_TGAC_v2_gene40567 Tp57577_TGAC_v2_gene40579
Tp57577_TGAC_v2_gene40630 Tp57577_TGAC_v2_gene4066 Tp57577_TGAC_v2_gene40672 Tp57577_TGAC_v2_gene40681 Tp57577_TGAC_v2_gene40683 Tp57577_TGAC_v2_gene40715 Tp57577_TGAC_v2_gene40725 Tp57577_TGAC_v2_gene40732 Tp57577_TGAC_v2_gene40734 Tp57577_TGAC_v2_gene4074 Tp57577_TGAC_v2_gene4076 Tp57577_TGAC_v2_gene40763 Tp57577_TGAC_v2_gene40803 Tp57577_TGAC_v2_gene40804 Tp57577_TGAC_v2_gene40814 Tp57577_TGAC_v2_gene40818 Tp57577_TGAC_v2_gene40823 Tp57577_TGAC_v2_gene40824 Tp57577_TGAC_v2_gene40838 Tp57577_TGAC_v2_gene40845 Tp57577_TGAC_v2_gene40850 Tp57577_TGAC_v2_gene40855 Tp57577_TGAC_v2_gene4098 Tp57577_TGAC_v2_gene4116 Tp57577_TGAC_v2_gene4128
Tp57577_TGAC_v2_gene4149 Tp57577_TGAC_v2_gene4215 Tp57577_TGAC_v2_gene4231 Tp57577_TGAC_v2_gene4241 Tp57577_TGAC_v2_gene4313 Tp57577_TGAC_v2_gene4317 Tp57577_TGAC_v2_gene4327 Tp57577_TGAC_v2_gene4330 Tp57577_TGAC_v2_gene4355 Tp57577_TGAC_v2_gene4358 Tp57577_TGAC_v2_gene4430 Tp57577_TGAC_v2_gene4480 Tp57577_TGAC_v2_gene4607 Tp57577_TGAC_v2_gene4608 Tp57577_TGAC_v2_gene4616 Tp57577_TGAC_v2_gene4681 Tp57577_TGAC_v2_gene4726 Tp57577_TGAC_v2_gene4742 Tp57577_TGAC_v2_gene4743 Tp57577_TGAC_v2_gene4773 Tp57577_TGAC_v2_gene4774 Tp57577_TGAC_v2_gene4776 Tp57577_TGAC_v2_gene4779 Tp57577_TGAC_v2_gene4789 Tp57577_TGAC_v2_gene479
Tp57577_TGAC_v2_gene4802 Tp57577_TGAC_v2_gene481 Tp57577_TGAC_v2_gene4810 Tp57577_TGAC_v2_gene4817 Tp57577_TGAC_v2_gene4830 Tp57577_TGAC_v2_gene4835 Tp57577_TGAC_v2_gene4877 Tp57577_TGAC_v2_gene4917 Tp57577_TGAC_v2_gene4926 Tp57577_TGAC_v2_gene4941 Tp57577_TGAC_v2_gene5000 Tp57577_TGAC_v2_gene5028 Tp57577_TGAC_v2_gene5029 Tp57577_TGAC_v2_gene5068 Tp57577_TGAC_v2_gene5069 Tp57577_TGAC_v2_gene5126 Tp57577_TGAC_v2_gene5129 Tp57577_TGAC_v2_gene5166 Tp57577_TGAC_v2_gene5208 Tp57577_TGAC_v2_gene5252 Tp57577_TGAC_v2_gene5264 Tp57577_TGAC_v2_gene5273 Tp57577_TGAC_v2_gene5294 Tp57577_TGAC_v2_gene54 Tp57577_TGAC_v2_gene5407
Tp57577_TGAC_v2_gene5408 Tp57577_TGAC_v2_gene5409 Tp57577_TGAC_v2_gene5442 Tp57577_TGAC_v2_gene5453 Tp57577_TGAC_v2_gene5484 Tp57577_TGAC_v2_gene5530 Tp57577_TGAC_v2_gene5541 Tp57577_TGAC_v2_gene5542 Tp57577_TGAC_v2_gene555 Tp57577_TGAC_v2_gene5556 Tp57577_TGAC_v2_gene5559 Tp57577_TGAC_v2_gene557 Tp57577_TGAC_v2_gene5650 Tp57577_TGAC_v2_gene5652 Tp57577_TGAC_v2_gene5656 Tp57577_TGAC_v2_gene5659 Tp57577_TGAC_v2_gene5747 Tp57577_TGAC_v2_gene5784 Tp57577_TGAC_v2_gene5792 Tp57577_TGAC_v2_gene5807 Tp57577_TGAC_v2_gene5809 Tp57577_TGAC_v2_gene5811 Tp57577_TGAC_v2_gene5819 Tp57577_TGAC_v2_gene5831 Tp57577_TGAC_v2_gene588
Tp57577_TGAC_v2_gene5886 Tp57577_TGAC_v2_gene5916 Tp57577_TGAC_v2_gene5919 Tp57577_TGAC_v2_gene5954 Tp57577_TGAC_v2_gene5972 Tp57577_TGAC_v2_gene5978 Tp57577_TGAC_v2_gene5981 Tp57577_TGAC_v2_gene5983 Tp57577_TGAC_v2_gene5997 Tp57577_TGAC_v2_gene601 Tp57577_TGAC_v2_gene6019 Tp57577_TGAC_v2_gene6029 Tp57577_TGAC_v2_gene6056 Tp57577_TGAC_v2_gene6060 Tp57577_TGAC_v2_gene6071 Tp57577_TGAC_v2_gene609 Tp57577_TGAC_v2_gene6095 Tp57577_TGAC_v2_gene6134 Tp57577_TGAC_v2_gene6171 Tp57577_TGAC_v2_gene6179 Tp57577_TGAC_v2_gene6196 Tp57577_TGAC_v2_gene6197 Tp57577_TGAC_v2_gene6204 Tp57577_TGAC_v2_gene6207 Tp57577_TGAC_v2_gene624
Tp57577_TGAC_v2_gene6260 Tp57577_TGAC_v2_gene6267 Tp57577_TGAC_v2_gene6270 Tp57577_TGAC_v2_gene6319 Tp57577_TGAC_v2_gene636 Tp57577_TGAC_v2_gene6368 Tp57577_TGAC_v2_gene6372 Tp57577_TGAC_v2_gene6374 Tp57577_TGAC_v2_gene6391 Tp57577_TGAC_v2_gene6408 Tp57577_TGAC_v2_gene6412 Tp57577_TGAC_v2_gene646 Tp57577_TGAC_v2_gene6473 Tp57577_TGAC_v2_gene6530 Tp57577_TGAC_v2_gene6534 Tp57577_TGAC_v2_gene6545 Tp57577_TGAC_v2_gene6579 Tp57577_TGAC_v2_gene6581 Tp57577_TGAC_v2_gene6588 Tp57577_TGAC_v2_gene6614 Tp57577_TGAC_v2_gene6637 Tp57577_TGAC_v2_gene665 Tp57577_TGAC_v2_gene6679 Tp57577_TGAC_v2_gene67 Tp57577_TGAC_v2_gene6706
Tp57577_TGAC_v2_gene6715 Tp57577_TGAC_v2_gene6759 Tp57577_TGAC_v2_gene6769 Tp57577_TGAC_v2_gene6778 Tp57577_TGAC_v2_gene6779 Tp57577_TGAC_v2_gene6787 Tp57577_TGAC_v2_gene6788 Tp57577_TGAC_v2_gene679 Tp57577_TGAC_v2_gene6806 Tp57577_TGAC_v2_gene681 Tp57577_TGAC_v2_gene6821 Tp57577_TGAC_v2_gene6875 Tp57577_TGAC_v2_gene6939 Tp57577_TGAC_v2_gene697 Tp57577_TGAC_v2_gene6986 Tp57577_TGAC_v2_gene6992 Tp57577_TGAC_v2_gene7002 Tp57577_TGAC_v2_gene7010 Tp57577_TGAC_v2_gene7048 Tp57577_TGAC_v2_gene7083 Tp57577_TGAC_v2_gene7098 Tp57577_TGAC_v2_gene7129 Tp57577_TGAC_v2_gene713 Tp57577_TGAC_v2_gene7131 Tp57577_TGAC_v2_gene7153
Tp57577_TGAC_v2_gene716 Tp57577_TGAC_v2_gene7167 Tp57577_TGAC_v2_gene7183 Tp57577_TGAC_v2_gene7215 Tp57577_TGAC_v2_gene7252 Tp57577_TGAC_v2_gene7277 Tp57577_TGAC_v2_gene7291 Tp57577_TGAC_v2_gene73 Tp57577_TGAC_v2_gene7306 Tp57577_TGAC_v2_gene7311 Tp57577_TGAC_v2_gene7330 Tp57577_TGAC_v2_gene7344 Tp57577_TGAC_v2_gene735 Tp57577_TGAC_v2_gene7352 Tp57577_TGAC_v2_gene736 Tp57577_TGAC_v2_gene7374 Tp57577_TGAC_v2_gene7386 Tp57577_TGAC_v2_gene7394 Tp57577_TGAC_v2_gene7399 Tp57577_TGAC_v2_gene7407 Tp57577_TGAC_v2_gene7415 Tp57577_TGAC_v2_gene7432 Tp57577_TGAC_v2_gene7446 Tp57577_TGAC_v2_gene7447 Tp57577_TGAC_v2_gene7484
Tp57577_TGAC_v2_gene7491 Tp57577_TGAC_v2_gene7505 Tp57577_TGAC_v2_gene7531 Tp57577_TGAC_v2_gene7533 Tp57577_TGAC_v2_gene7536 Tp57577_TGAC_v2_gene7552 Tp57577_TGAC_v2_gene758 Tp57577_TGAC_v2_gene7612 Tp57577_TGAC_v2_gene7635 Tp57577_TGAC_v2_gene7637 Tp57577_TGAC_v2_gene7664 Tp57577_TGAC_v2_gene7670 Tp57577_TGAC_v2_gene7690 Tp57577_TGAC_v2_gene7694 Tp57577_TGAC_v2_gene7722 Tp57577_TGAC_v2_gene7753 Tp57577_TGAC_v2_gene7756 Tp57577_TGAC_v2_gene7781 Tp57577_TGAC_v2_gene7789 Tp57577_TGAC_v2_gene7790 Tp57577_TGAC_v2_gene7831 Tp57577_TGAC_v2_gene7837 Tp57577_TGAC_v2_gene786 Tp57577_TGAC_v2_gene7875 Tp57577_TGAC_v2_gene7883
Tp57577_TGAC_v2_gene7900 Tp57577_TGAC_v2_gene7918 Tp57577_TGAC_v2_gene7919 Tp57577_TGAC_v2_gene7930 Tp57577_TGAC_v2_gene794 Tp57577_TGAC_v2_gene7983 Tp57577_TGAC_v2_gene8020 Tp57577_TGAC_v2_gene8030 Tp57577_TGAC_v2_gene8042 Tp57577_TGAC_v2_gene8155 Tp57577_TGAC_v2_gene8165 Tp57577_TGAC_v2_gene8172 Tp57577_TGAC_v2_gene8182 Tp57577_TGAC_v2_gene8194 Tp57577_TGAC_v2_gene8216 Tp57577_TGAC_v2_gene8234 Tp57577_TGAC_v2_gene8235 Tp57577_TGAC_v2_gene8243 Tp57577_TGAC_v2_gene8292 Tp57577_TGAC_v2_gene8296 Tp57577_TGAC_v2_gene8313 Tp57577_TGAC_v2_gene8314 Tp57577_TGAC_v2_gene8324 Tp57577_TGAC_v2_gene8333 Tp57577_TGAC_v2_gene836
Tp57577_TGAC_v2_gene8389 Tp57577_TGAC_v2_gene8397 Tp57577_TGAC_v2_gene84 Tp57577_TGAC_v2_gene8401 Tp57577_TGAC_v2_gene845 Tp57577_TGAC_v2_gene8451 Tp57577_TGAC_v2_gene8472 Tp57577_TGAC_v2_gene8483 Tp57577_TGAC_v2_gene8491 Tp57577_TGAC_v2_gene8493 Tp57577_TGAC_v2_gene8514 Tp57577_TGAC_v2_gene855 Tp57577_TGAC_v2_gene8559 Tp57577_TGAC_v2_gene8624 Tp57577_TGAC_v2_gene8656 Tp57577_TGAC_v2_gene868 Tp57577_TGAC_v2_gene8710 Tp57577_TGAC_v2_gene8722 Tp57577_TGAC_v2_gene8724 Tp57577_TGAC_v2_gene8731 Tp57577_TGAC_v2_gene874 Tp57577_TGAC_v2_gene8773 Tp57577_TGAC_v2_gene8804 Tp57577_TGAC_v2_gene881 Tp57577_TGAC_v2_gene8876
Tp57577_TGAC_v2_gene8920 Tp57577_TGAC_v2_gene8939 Tp57577_TGAC_v2_gene8947 Tp57577_TGAC_v2_gene8989 Tp57577_TGAC_v2_gene899 Tp57577_TGAC_v2_gene9024 Tp57577_TGAC_v2_gene9043 Tp57577_TGAC_v2_gene9053 Tp57577_TGAC_v2_gene9084 Tp57577_TGAC_v2_gene9094 Tp57577_TGAC_v2_gene9096 Tp57577_TGAC_v2_gene9098 Tp57577_TGAC_v2_gene9099 Tp57577_TGAC_v2_gene9105 Tp57577_TGAC_v2_gene9142 Tp57577_TGAC_v2_gene9154 Tp57577_TGAC_v2_gene9164 Tp57577_TGAC_v2_gene9168 Tp57577_TGAC_v2_gene9196 Tp57577_TGAC_v2_gene9227 Tp57577_TGAC_v2_gene9237 Tp57577_TGAC_v2_gene9239 Tp57577_TGAC_v2_gene9253 Tp57577_TGAC_v2_gene9265 Tp57577_TGAC_v2_gene9269
Tp57577_TGAC_v2_gene9295 Tp57577_TGAC_v2_gene9326 Tp57577_TGAC_v2_gene9328 Tp57577_TGAC_v2_gene9340 Tp57577_TGAC_v2_gene9353 Tp57577_TGAC_v2_gene9357 Tp57577_TGAC_v2_gene9370 Tp57577_TGAC_v2_gene9375 Tp57577_TGAC_v2_gene939 Tp57577_TGAC_v2_gene9407 Tp57577_TGAC_v2_gene941 Tp57577_TGAC_v2_gene9410 Tp57577_TGAC_v2_gene9412 Tp57577_TGAC_v2_gene9419 Tp57577_TGAC_v2_gene9427 Tp57577_TGAC_v2_gene9477 Tp57577_TGAC_v2_gene951 Tp57577_TGAC_v2_gene9516 Tp57577_TGAC_v2_gene9531 Tp57577_TGAC_v2_gene9543 Tp57577_TGAC_v2_gene9546 Tp57577_TGAC_v2_gene9554 Tp57577_TGAC_v2_gene9556 Tp57577_TGAC_v2_gene9585 Tp57577_TGAC_v2_gene9614
Tp57577_TGAC_v2_gene9621 Tp57577_TGAC_v2_gene9652 Tp57577_TGAC_v2_gene9673 Tp57577_TGAC_v2_gene9679 Tp57577_TGAC_v2_gene9691 Tp57577_TGAC_v2_gene9756 Tp57577_TGAC_v2_gene980 Tp57577_TGAC_v2_gene9810 Tp57577_TGAC_v2_gene9819 Tp57577_TGAC_v2_gene9829 Tp57577_TGAC_v2_gene9859 Tp57577_TGAC_v2_gene9868 Tp57577_TGAC_v2_gene9883 Tp57577_TGAC_v2_gene99 Tp57577_TGAC_v2_gene9900 Tp57577_TGAC_v2_gene9902 Tp57577_TGAC_v2_gene9910 Tp57577_TGAC_v2_gene9914 Tp57577_TGAC_v2_gene996 Tp57577_TGAC_v2_gene9990 Tp57577_TGAC_v2_gene9992
